Fatty acids biosynthesis in Youhaiella tibetensis fig4

Genome GCF_008000755.1 (Alphaproteobacteria); 14 of 15 orthologous groups present.

- AccA, Acetyl-CoA carboxylase alpha subunit (COG0825; EC 6.4.1.2): FNA67_RS19050 (WP_147657624.1, 318 aa)
  hydrogencarbonate + acetyl-CoA + ATP = malonyl-CoA + ADP + phosphate + H(+)
- AccB, Biotin carboxyl carrier protein (COG0511): FNA67_RS11970 (WP_049705389.1, 165 aa)
- AccC, Biotin carboxylase (COG0439; EC 6.3.4.14): FNA67_RS11975 (WP_049705390.1, 446 aa)
  N(6)-biotinyl-L-lysyl-[protein] + hydrogencarbonate + ATP = N(6)-carboxybiotinyl-L-lysyl-[protein] + ADP + phosphate + H(+)
- FabD, Malonyl CoA-acyl carrier protein transacylase (COG0331; EC 2.3.1.39): FNA67_RS08695 (WP_280176983.1, 316 aa)
  holo-[ACP] + malonyl-CoA = malonyl-[ACP] + CoA
- FabH, 3-oxoacyl-[acyl-carrier-protein] synthase III (COG0332; EC 2.3.1.41;EC 2.3.1.180): FNA67_RS09395 (WP_147655851.1, 323 aa)
  a fatty acyl-[ACP] + malonyl-[ACP] + H(+) = a 3-oxoacyl-[ACP] + holo-[ACP] + CO2; malonyl-[ACP] + acetyl-CoA + H(+) = 3-oxobutanoyl-[ACP] + CO2 + CoA
- FabG, 3-oxoacyl-[acyl-carrier-protein] reductase (COG1028; EC 1.1.1.100): FNA67_RS01535 (WP_147654820.1, 699 aa), FNA67_RS01740 (WP_049707444.1, 256 aa), FNA67_RS02435 (WP_147654929.1, 255 aa), FNA67_RS02605 (WP_049707596.1, 246 aa), FNA67_RS03440 (WP_147655084.1, 255 aa), FNA67_RS03450 (WP_147655086.1, 269 aa), FNA67_RS03485 (WP_145976870.1, 261 aa), FNA67_RS03640 (WP_147655107.1, 246 aa), FNA67_RS03720 (WP_049707766.1, 259 aa), FNA67_RS03885 (WP_147655138.1, 243 aa), FNA67_RS04105 (WP_049703991.1, 256 aa), FNA67_RS04265 (WP_147655187.1, 253 aa), FNA67_RS04315 (WP_147655192.1, 261 aa), FNA67_RS05880 (WP_049704325.1, 272 aa), FNA67_RS07290 (WP_147655552.1, 262 aa), FNA67_RS07350 (WP_147655560.1, 256 aa), FNA67_RS07355 (WP_147655561.1, 259 aa), FNA67_RS08570 (WP_049704799.1, 248 aa), FNA67_RS08700 (WP_049704818.1, 245 aa), FNA67_RS08720 (WP_174851673.1, 257 aa), FNA67_RS08925 (WP_147655797.1, 244 aa), FNA67_RS08995 (WP_244616561.1, 246 aa), FNA67_RS09020 (WP_049704873.1, 261 aa), FNA67_RS09030 (WP_147655810.1, 256 aa), FNA67_RS09780 (WP_147655913.1, 248 aa), FNA67_RS10730 (WP_147656030.1, 257 aa), FNA67_RS11145 (WP_147656073.1, 255 aa), FNA67_RS12145 (WP_147656199.1, 261 aa), FNA67_RS12290 (WP_147656219.1, 250 aa), FNA67_RS13720 (WP_147656370.1, 256 aa), FNA67_RS15075 (WP_147656659.1, 254 aa), FNA67_RS15920 (WP_147656872.1, 257 aa), FNA67_RS16245 (WP_049706145.1, 261 aa), FNA67_RS17075 (WP_147657162.1, 246 aa), FNA67_RS17380 (WP_147657248.1, 268 aa), FNA67_RS17460 (WP_147657272.1, 246 aa), FNA67_RS19540 (WP_147657752.1, 243 aa)
  a (3R)-hydroxyacyl-[ACP] + NADP(+) = a 3-oxoacyl-[ACP] + NADPH + H(+)
- FabA, 3-hydroxymyristoyl/3-hydroxydecanoyl-[acyl carrier protein] dehydratase (COG0764; EC 4.2.1.59): FNA67_RS10085 (WP_244616596.1, 161 aa), FNA67_RS17230 (WP_147657202.1, 176 aa), FNA67_RS21720 (WP_049707132.1, 168 aa)
  a (3R)-hydroxyacyl-[ACP] = a (2E)-enoyl-[ACP] + H2O
- FabI, Enoyl-[acyl-carrier-protein] reductase (COG0623; EC 1.3.1.9): FNA67_RS05525 (WP_210246465.1, 269 aa)
  a 2,3-saturated acyl-[ACP] + NAD(+) = a (2E)-enoyl-[ACP] + NADH + H(+)
- FabB, 3-oxoacyl-[acyl-carrier-protein] synthase (COG0304; EC 2.3.1.41): FNA67_RS08710 (WP_049707931.1, 420 aa), FNA67_RS13975 (WP_049705740.1, 429 aa), FNA67_RS21725 (WP_049707133.1, 407 aa)
  a fatty acyl-[ACP] + malonyl-[ACP] + H(+) = a 3-oxoacyl-[ACP] + holo-[ACP] + CO2
- PaaJ, Acetyl-CoA acetyltransferase (COG0183; EC 2.3.1.9): FNA67_RS10650 (WP_147656019.1, 402 aa), FNA67_RS12115 (WP_147656195.1, 393 aa), FNA67_RS18250 (WP_147657427.1, 427 aa)
  2 acetyl-CoA = acetoacetyl-CoA + CoA
- FadB, 3-hydroxyacyl-CoA dehydrogenase (COG1250; EC 1.1.1.35): FNA67_RS18255 (WP_244616388.1, 653 aa)
  a (3S)-3-hydroxyacyl-CoA + NAD(+) = a 3-oxoacyl-CoA + NADH + H(+)
- CaiD, Enoyl-CoA hydratase/carnithine racemase (COG1024; EC 4.2.1.17;EC 4.2.1.149): FNA67_RS02440 (WP_049707570.1, 260 aa), FNA67_RS18255 (WP_244616388.1, 653 aa), FNA67_RS20005 (WP_147657874.1, 369 aa)
  (1) a 4-saturated-(3S)-3-hydroxyacyl-CoA = a (3E)-enoyl-CoA + H2O. (2) a (3S)-3-hydroxyacyl-CoA = a (2E)-enoyl-CoA + H2O; (R)-carnitinyl-CoA = crotonobetainyl-CoA + H2O
- CaiA, Acyl-CoA dehydrogenase (COG1960; EC 1.3.99.-): FNA67_RS03430 (WP_147655082.1, 541 aa), FNA67_RS18260 (WP_147657431.1, 816 aa)
- AcpP, Acyl carrier protein (COG0236): FNA67_RS08705 (WP_035034379.1, 78 aa)
Not found in this genome: AccD (COG0777)
